Glycolysis / Gluconeogenesis in Gardnerella sp. DNF01162
Subsystem of 1973155.3 (emmamglass/bacterialvaginosis_interactions), a genome-scale metabolic model of Gardnerella sp. DNF01162. It holds 16 reactions and 20 genes.
The model file names no subsystems; reactions are grouped by the subsystem or pathway that their identifiers have in BiGG, VMH, KEGG or MetaCyc, so a group may be only a fragment of its pathway.
The model names genes by KEGG entries, such as bcho:BcFMB_06125. These are probably homologs, not this organism's own genes.

- 3-Phosphoglycerate <=> 2-Phospho-D-glycerate in the cytosol. 2-Phospho-D-glycerate 2,3-phosphomutase (EC 5.4.2.1, 5.4.2.11, 5.4.2.12), encoded by bcho:BcFMB_06125 or mib:UY43_C0001G0586 or gvg:HMPREF0421_20538.
- 2-Phospho-D-glycerate <=> Phosphoenolpyruvate + H2O in the cytosol. 14-3-2-protein (EC 4.2.1.11), encoded by gva:HMPREF0424_0662.
- ADP + Phosphoenolpyruvate + H+ <=> ATP + Pyruvate in the cytosol. ATP:pyruvate 2-O-phosphotransferase (EC 2.7.1.40), encoded by gva:HMPREF0424_0607.
- Pyruvate + TPP + H+ => CO2 + 2-Hydroxyethyl-ThPP in the cytosol. pyruvate dehydrogenase E1 component alpha subunit (EC 1.2.4.1, 2.2.1.6, 4.1.1.1), encoded by gva:HMPREF0424_1043.
- L-Lactate + NAD <=> NADH + Pyruvate + H+ in the cytosol. (S)-Lactate:NAD+ oxidoreductase (EC 1.1.1.27), encoded by gva:HMPREF0424_0663.
- ATP + 3-Phosphoglycerate <=> 1,3-Bisphospho-D-glycerate + ADP in the cytosol. 3-PGK (EC 2.7.2.3), encoded by gva:HMPREF0424_0908 or dsd:GD606_04755.
- NAD + Phosphate + Glyceraldehyde3-phosphate <=> NADH + H+ + 1,3-Bisphospho-D-glycerate in the cytosol. 3-phosphoglyceraldehyde dehydrogenase (EC 1.2.1.12, 1.2.1.59), encoded by gva:HMPREF0424_0471.
- H2O + Glucose-1-phosphate => Phosphate + ALPHA-D-GLUCOSE in the cytosol. Alpha-D-Glucose-1-Phosphate Phosphohydrolase (EC 3.1.3.10), encoded by gvh:HMPREF9231_1023.
- 1,6-di-O-phosphonato-beta-D-fructofuranose <=> Glycerone-phosphate + Glyceraldehyde3-phosphate in the cytosol. 1,6-Diphosphofructose aldolase (EC 4.1.2.13), encoded by gva:HMPREF0424_0114.
- Glyceraldehyde3-phosphate <=> Glycerone-phosphate in the cytosol. Triosephosphate Isomerase (EC 5.3.1.1), encoded by gva:HMPREF0424_0907 or tgy:X802_05030.
- 6-O-phosphonato-alpha-D-glucopyranose <=> 6-O-phosphonato-beta-D-fructofuranose in the cytosol. RXN-6182 (EC 5.3.1.9), encoded by gva:HMPREF0424_0343 or sniv:SFSGTM_15350.
- Glucose-1-phosphate <=> D-glucose-6-phosphate in the cytosol. Phosphoglucomutase (EC 5.4.2.2, 5.4.2.5), encoded by gvh:HMPREF9231_1168 or sll:SLITO_v1c08020.
- D-glucose-6-phosphate <=> beta-D-Glucose 6-phosphate in the cytosol. Glucose-6-Phosphate Isomerase (EC 5.1.3.15, 5.3.1.9), encoded by gva:HMPREF0424_0343 or sniv:SFSGTM_15350.
- beta-D-Glucose 6-phosphate <=> D-fructose-6-phosphate in the cytosol. Glucose-6-Phosphate Isomerase (EC 5.3.1.9), encoded by gva:HMPREF0424_0343 or sniv:SFSGTM_15350.
- Ethanol + NAD <=> NADH + H+ + Acetaldehyde in the cytosol. ALCOHOL-DEHYDROG-RXN (EC 1.1.1.1, 1.1.1.71), encoded by gva:HMPREF0424_0254.
- Acetaldehyde + H2O + NADP <=> Acetate + NADPH + 2 H+ in the cytosol. Aldehyde Dehydrogenase, Putative / Antiquitin, Putative (EC 1.2.1.3, 1.2.1.4, 1.2.1.5), encoded by ccn:H924_11765.